Pathway: Arginine and proline metabolism - Lactobacillus amylolyticus
KEGG pathway lamy00330
Organism: Lactobacillus amylolyticus (Prokaryotes > Bacteria > Bacilli > Lactobacillus)
Genes are placed on KEGG's reference pathway by orthology. The organism may not use every step.
Class: Metabolism > Amino acid metabolism

## Reactions
  L-Ornithine => Putrescine. L-Ornithine <=> Putrescine + CO2 (R00670, EC 4.1.1.17). Catalysed by ornithine decarboxylase: B1745_07205.
  Peptide => L-Proline. Peptide + H2O <=> L-Proline + Peptide (R00135, EC 3.4.11.5). Catalysed by proline iminopeptidase: B1745_00530, B1745_06110.
